Carbohydrate-active enzymes of one genome, by CAZy family (locus or protein name [GenBank protein]).
Glycoside Hydrolases (GH) in 13 proteins; GlycosylTransferases (GT) in 39 proteins; Carbohydrate Esterases (CE) in 3 proteins; Carbohydrate-Binding Modules (CBM) in 7 proteins

GH2
  ACQP3W_05060 [XTL15903.1]
GH3
  ACQP3W_05630 (NagZ) [XTL16008.1]
GH20
  ACQP3W_05530 [XTL15991.1]
GH23
  ACQP3W_06965 (MltF) [XTL16247.1]
  ACQP3W_09045 (MltC) [XTL16612.1]
  ACQP3W_03325 [XTL17533.1]
GH32
  ACQP3W_10590 [XTL16893.1]
GH77
  ACQP3W_06245 (MalQ) [XTL16122.1]
GH102
  ACQP3W_04125 (MltA) [XTL17684.1]
GH103
  ACQP3W_03105 [XTL17491.1]
GT2
  ACQP3W_02175 [XTL17316.1]
  ACQP3W_09400 [XTL16677.1]
  ACQP3W_05205 [XTL15928.1]
  ACQP3W_07280 [XTL16301.1]
  ACQP3W_10045 (PgaC) [XTL16791.1]
  ACQP3W_08195 [XTL16456.1]
  ACQP3W_05200 [XTL15927.1]
GT4
  ACQP3W_08465 [XTL16505.1]
  ACQP3W_07275 [XTL16300.1]
GT5
  ACQP3W_01815 (GlgA) [XTL17248.1]
GT9
  ACQP3W_07605 (RfaC) [XTL16362.1]
  ACQP3W_02185 [XTL17318.1]
  ACQP3W_07600 (WaaF) [XTL16361.1]
  ACQP3W_00955 [XTL17089.1]
  ACQP3W_04985 [XTL17844.1]
GT19
  ACQP3W_00035 (LpxB) [XTL16912.1]
GT25
  ACQP3W_04990 [XTL17845.1]
  ACQP3W_05215 [XTL15930.1]
GT26
  ACQP3W_08010 (WecG) [XTL16425.1]
GT28
  ACQP3W_00090 (MurG) [XTL16923.1]
GT30
  ACQP3W_05730 (WaaA) [XTL17878.1]
GT32
  ACQP3W_09740 [XTL16734.1]
GT35
  ACQP3W_06205 (GlgP) [XTL16114.1]
  ACQP3W_01820 [XTL17249.1]
GT41
  ACQP3W_08470 [XTL16506.1]
GT51
  ACQP3W_02480 (MtgA) [XTL17376.1]
  ACQP3W_09490 (MrcB) [XTL16691.1]
  ACQP3W_01000 [XTL17098.1]
GT56
  ACQP3W_08020 [XTL16427.1]
GT107+GT107
  ACQP3W_08790 [XTL16564.1]
GT111
  ACQP3W_07270 [XTL16299.1]
GT113
  ACQP3W_07285 [XTL16302.1]
GT119
  ACQP3W_08285 (RodA) [XTL16474.1]
  ACQP3W_00085 (FtsW) [XTL16922.1]
GT120
  ACQP3W_08015 (WzyE) [XTL16426.1]
GT121
  ACQP3W_05725 [XTL16026.1]
GT129
  ACQP3W_05210 [XTL15929.1]
GT131
  ACQP3W_07290 (fragment) [XTL16303.1]
GTnc
  ACQP3W_04995 [XTL17846.1]
CE4+GH153
  ACQP3W_10040 (PgaB) [XTL16790.1]
CE9
  ACQP3W_09135 (NagA) [XTL16626.1]
CE11
  ACQP3W_00120 (LpxC) [XTL16929.1]
CBM13
  ACQP3W_10170 [XTL16814.1]
CBM48+GH13
  ACQP3W_01800 (GlgB) [XTL17245.1]
  ACQP3W_01805 (GlgX) [XTL17246.1]
CBM50
  ACQP3W_10090 (NlpD) [XTL16799.1]
  ACQP3W_07745 (LysM) [XTL16387.1]
  ACQP3W_05750 [XTL16030.1]
  ACQP3W_10080 [XTL16797.1]

Together, these records describe Actinobacillus pleuropneumoniae 13-074.